Organism: Fusarium culmorum. Proteins placed by automatic annotation (unreviewed entries).

Member: glycogen(starch) synthase (EC 2.4.1.11). Genes: FCULG_00008550 (A0A2T4H4I3)
  [(1->4)-alpha-D-glucosyl](n) + UDP-alpha-D-glucose = [(1->4)-alpha-D-glucosyl](n+1) + UDP + H(+) [RHEA:18549]
Other members. Genes: FCULG_00006875 (A0A2T4GV45)

Pathway: glycogen biosynthesis (glycan biosynthesis) in Fusarium culmorum.
